A KEGG organism pathway
Organism: Gloeocapsa sp. PCC 7428 (Prokaryotes > Bacteria > Cyanobacteriota > Gloeocapsa)
Projected from a reference pathway through KEGG orthologs, so not all of it need apply to this organism.

[Reaction sequence 1]
1. GTP => Formamidopyrimidine nucleoside triphosphate. GTP + H2O <=> Formamidopyrimidine nucleoside triphosphate (R00428, EC 3.5.4.16). Catalysed by GTP cyclohydrolase IA: Glo7428_0154.
2. Formamidopyrimidine nucleoside triphosphate => 2,5-Diaminopyrimidine nucleoside triphosphate. Formamidopyrimidine nucleoside triphosphate + H2O <=> 2,5-Diaminopyrimidine nucleoside triphosphate + Formate (R05046, EC 3.5.4.16). Catalysed by GTP cyclohydrolase IA: Glo7428_0154.
3. 2,5-Diaminopyrimidine nucleoside triphosphate <=> 2,5-Diamino-6-(5'-triphosphoryl-3',4'-trihydroxy-2'-oxopentyl)-amino-4-oxopyrimidine (R05048, EC 3.5.4.16). Catalysed by GTP cyclohydrolase IA: Glo7428_0154.
4. 2,5-Diamino-6-(5'-triphosphoryl-3',4'-trihydroxy-2'-oxopentyl)-amino-4-oxopyrimidine => 7,8-Dihydroneopterin 3'-triphosphate. 7,8-Dihydroneopterin 3'-triphosphate + H2O <=> 2,5-Diamino-6-(5'-triphosphoryl-3',4'-trihydroxy-2'-oxopentyl)-amino-4-oxopyrimidine (R04639, EC 3.5.4.16). Catalysed by GTP cyclohydrolase IA: Glo7428_0154.
5. 7,8-Dihydroneopterin 3'-triphosphate => 6-Carboxy-5,6,7,8-tetrahydropterin. 7,8-Dihydroneopterin 3'-triphosphate + H2O <=> 6-Carboxy-5,6,7,8-tetrahydropterin + Acetaldehyde + Triphosphate (R09959, EC 4.1.2.50). Catalysed by 6-pyruvoyltetrahydropterin/6-carboxytetrahydropterin synthase: Glo7428_3783.
6. 6-Carboxy-5,6,7,8-tetrahydropterin => 7-Carboxy-7-carbaguanine. 6-Carboxy-5,6,7,8-tetrahydropterin <=> 7-Carboxy-7-carbaguanine + Ammonia (R10002, EC 4.3.99.3). Catalysed by 7-carboxy-7-deazaguanine synthase: Glo7428_3750.
7. 7-Carboxy-7-carbaguanine => 7-Cyano-7-carbaguanine. 2 ATP + Ammonia + 7-Carboxy-7-carbaguanine <=> 2 AMP + 2 Diphosphate + 7-Cyano-7-carbaguanine (R09978, EC 6.3.4.20). Catalysed by 7-cyano-7-deazaguanine synthase: Glo7428_0221.
8. 7-Cyano-7-carbaguanine => 7-Aminomethyl-7-carbaguanine. 7-Aminomethyl-7-carbaguanine + 2 NADP+ <=> 7-Cyano-7-carbaguanine + 2 NADPH + 2 H+ (R07605, EC 1.7.1.13). Catalysed by 7-cyano-7-deazaguanine reductase: Glo7428_1050.

[Reaction sequence 2]
1. GTP => (8S)-3',8-Cyclo-7,8-dihydroguanosine 5'-triphosphate. GTP + S-Adenosyl-L-methionine + Reduced acceptor <=> (8S)-3',8-Cyclo-7,8-dihydroguanosine 5'-triphosphate + 5'-Deoxyadenosine + L-Methionine + Acceptor (R09394, EC 4.1.99.22). Catalysed by GTP 3',8-cyclase: Glo7428_0748.
2. (8S)-3',8-Cyclo-7,8-dihydroguanosine 5'-triphosphate => Precursor Z. (8S)-3',8-Cyclo-7,8-dihydroguanosine 5'-triphosphate + H2O <=> Precursor Z + Diphosphate (R11372, EC 4.6.1.17). Catalysed by cyclic pyranopterin monophosphate synthase: Glo7428_1919.
3. Precursor Z => Molybdopterin. Precursor Z + 2 Thiocarboxy-[sulfur-carrier protein] <=> Molybdopterin + 2 Sulfur-carrier protein (R09395, EC 2.8.1.12). Catalysed by molybdopterin synthase catalytic subunit: Glo7428_2441.
4. Molybdopterin => Adenylated molybdopterin. ATP + Molybdopterin <=> Diphosphate + Adenylated molybdopterin (R09726, EC 2.7.7.75). Catalysed by molybdopterin adenylyltransferase: Glo7428_0015.
5. Adenylated molybdopterin => Molybdoenzyme molybdenum cofactor. Adenylated molybdopterin + Molybdate <=> Molybdoenzyme molybdenum cofactor + AMP + H2O (R09735, EC 2.10.1.1). Catalysed by molybdopterin molybdotransferase: Glo7428_2767.

[Reaction sequence 3 (genes listed for only part of it)]
1. GTP => Formamidopyrimidine nucleoside triphosphate. Reaction R00428 (Glo7428_0154), as in step 1 of reaction sequence 1.
2. Formamidopyrimidine nucleoside triphosphate => 2,5-Diaminopyrimidine nucleoside triphosphate. Reaction R05046 (Glo7428_0154), as in step 2 of reaction sequence 1.
3. 2,5-Diaminopyrimidine nucleoside triphosphate => 2,5-Diamino-6-(5'-triphosphoryl-3',4'-trihydroxy-2'-oxopentyl)-amino-4-oxopyrimidine. Reaction R05048 (Glo7428_0154), as in step 3 of reaction sequence 1.
4. 2,5-Diamino-6-(5'-triphosphoryl-3',4'-trihydroxy-2'-oxopentyl)-amino-4-oxopyrimidine => 7,8-Dihydroneopterin 3'-triphosphate. Reaction R04639 (Glo7428_0154), as in step 4 of reaction sequence 1.
5. 7,8-Dihydroneopterin 3'-triphosphate => Dihydroneopterin phosphate. Reaction R04638. No gene is listed for this step.
6. Dihydroneopterin phosphate => 7,8-Dihydroneopterin. Reaction R04621. No gene is listed for this step.
  Alternative to steps 5-6: 7,8-Dihydroneopterin 3'-triphosphate => 7,8-Dihydroneopterin. 7,8-Dihydroneopterin 3'-triphosphate + 3 H2O <=> 7,8-Dihydroneopterin + 3 Orthophosphate (R04620, EC 3.1.3.1). Catalysed by alkaline phosphatase: Glo7428_0424; alkaline phosphatase D: Glo7428_3016, Glo7428_3942, Glo7428_4942.
7. 7,8-Dihydroneopterin => 6-(Hydroxymethyl)-7,8-dihydropterin. 7,8-Dihydroneopterin <=> Glycolaldehyde + 6-(Hydroxymethyl)-7,8-dihydropterin (R03504, EC 4.1.2.25). Catalysed by 7,8-dihydroneopterin aldolase/epimerase/oxygenase: Glo7428_1846.
8. 6-(Hydroxymethyl)-7,8-dihydropterin => 6-Hydroxymethyl-7,8-dihydropterin diphosphate. ATP + 6-(Hydroxymethyl)-7,8-dihydropterin <=> AMP + 6-Hydroxymethyl-7,8-dihydropterin diphosphate (R03503, EC 2.7.6.3). Catalysed by 2-amino-4-hydroxy-6-hydroxymethyldihydropteridine diphosphokinase: Glo7428_1164.
9. From the product of step 7: 6-(Hydroxymethyl)-7,8-dihydropterin => Dihydropteroate. 6-(Hydroxymethyl)-7,8-dihydropterin + 4-Aminobenzoate <=> Dihydropteroate + H2O (R03066, EC 2.5.1.15). Catalysed by dihydropteroate synthase: Glo7428_2244.
10. From the product of step 8: 6-Hydroxymethyl-7,8-dihydropterin diphosphate => Dihydropteroate. 6-Hydroxymethyl-7,8-dihydropterin diphosphate + 4-Aminobenzoate <=> Diphosphate + Dihydropteroate (R03067, EC 2.5.1.15). Catalysed by dihydropteroate synthase: Glo7428_2244.
11. Dihydropteroate => Dihydrofolate. ATP + Dihydropteroate + L-Glutamate <=> ADP + Orthophosphate + Dihydrofolate (R02237, EC 6.3.2.12, 6.3.2.17). Catalysed by dihydrofolate synthase / folylpolyglutamate synthase: Glo7428_3348.
12. Dihydrofolate <=> Tetrahydrofolate. Reaction R00936 or R00939. No gene is listed for this step.

[Further reactions]
  GTP => 2,5-Diamino-6-(5-phospho-D-ribosylamino)pyrimidin-4(3H)-one. GTP + 4 H2O <=> Formate + 2,5-Diamino-6-(5-phospho-D-ribosylamino)pyrimidin-4(3H)-one + 2 Orthophosphate (R00425, EC 3.5.4.25). Catalysed by 3,4-dihydroxy 2-butanone 4-phosphate synthase / GTP cyclohydrolase II: GTP cyclohydrolase II (Glo7428_2871).
  7,8-Dihydroneopterin 3'-triphosphate => 6-Pyruvoyltetrahydropterin. 7,8-Dihydroneopterin 3'-triphosphate <=> 6-Pyruvoyltetrahydropterin + Triphosphate (R04286, EC 4.2.3.12). Catalysed by 6-pyruvoyltetrahydropterin/6-carboxytetrahydropterin synthase: Glo7428_3783.
  7,8-Dihydroneopterin => 7,8-Dihydroxanthopterin. 7,8-Dihydroneopterin + Oxygen <=> 7,8-Dihydroxanthopterin + Formate + Glycolaldehyde (R11037, EC 1.13.11.81). Catalysed by 7,8-dihydroneopterin aldolase/epimerase/oxygenase: Glo7428_1846.
  7,8-Dihydroneopterin <=> 7,8-Dihydromonapterin (R11073, EC 5.1.99.8). Catalysed by 7,8-dihydroneopterin aldolase/epimerase/oxygenase: Glo7428_1846.
  Tetrahydrofolate <=> THF-L-glutamate. ATP + Tetrahydrofolate + L-Glutamate <=> ADP + Orthophosphate + THF-L-glutamate (R00942, EC 6.3.2.17). Catalysed by dihydrofolate synthase / folylpolyglutamate synthase: Glo7428_3348.
  4a-Hydroxytetrahydrobiopterin => Dihydrobiopterin. 4a-Hydroxytetrahydrobiopterin <=> Dihydrobiopterin + H2O (R04734, EC 4.2.1.96). Catalysed by 4a-hydroxytetrahydrobiopterin dehydratase: Glo7428_0295.
  Molybdoenzyme molybdenum cofactor => Guanylyl molybdenum cofactor. Molybdoenzyme molybdenum cofactor + GTP <=> Guanylyl molybdenum cofactor + Diphosphate (R11581, EC 2.7.7.77). Catalysed by molybdenum cofactor guanylyltransferase: Glo7428_2024.
  Molybdoenzyme molybdenum cofactor => Cytidylyl molybdenum cofactor. Molybdoenzyme molybdenum cofactor + CTP <=> Cytidylyl molybdenum cofactor + Diphosphate (R11582, EC 2.7.7.76). Catalysed by molybdenum cofactor cytidylyltransferase: Glo7428_3570.
  Chorismate => 4-Amino-4-deoxychorismate. Chorismate + L-Glutamine <=> 4-Amino-4-deoxychorismate + L-Glutamate (R01716, EC 2.6.1.85). Catalysed by para-aminobenzoate synthetase component I: Glo7428_1470.
  4-Amino-4-deoxychorismate => 4-Aminobenzoate. 4-Amino-4-deoxychorismate <=> 4-Aminobenzoate + Pyruvate (R05553, EC 4.1.3.38). Catalysed by 4-amino-4-deoxychorismate lyase: Glo7428_2189.
  THF-polyglutamate <=> THF-polyglutamate. ATP + THF-polyglutamate(n) + L-Glutamate <=> ADP + Orthophosphate + THF-polyglutamate(n+1) (R04241, EC 6.3.2.17). Catalysed by dihydrofolate synthase / folylpolyglutamate synthase: Glo7428_3348.

[Other genes on the map]
  [EC:3.1.3.1]

[Compounds on the reference map, across all species]
GTP; Tetrahydrofolate; 5-Phospho-alpha-D-ribose 1-diphosphate; 4-Hydroxybenzoate; Chorismate; Glycolaldehyde; Dihydrobiopterin; Tetrahydrobiopterin; Dihydrofolate; Folate; 4-Aminobenzoate; Sepiapterin; Dihydropteroate; 5,6,7,8-Tetrahydromethanopterin; 6-(Hydroxymethyl)-7,8-dihydropterin; 2,5-Diamino-6-(5-phospho-D-ribosylamino)pyrimidin-4(3H)-one; Pyrimidodiazepine; 7,8-Dihydrobiopterin; THF-polyglutamate; 6-Pyruvoyltetrahydropterin; 6-Lactoyl-5,6,7,8-tetrahydropterin; 6-Hydroxymethyl-7,8-dihydropterin diphosphate; 7,8-Dihydroneopterin; 7,8-Dihydroneopterin 3'-triphosphate; Formamidopyrimidine nucleoside triphosphate; 2,5-Diaminopyrimidine nucleoside triphosphate; Molybdopterin; Dihydroneopterin phosphate; Neopterin; 7,8-Dihydromethanopterin; 2,5-Diamino-6-(5'-triphosphoryl-3',4'-trihydroxy-2'-oxopentyl)-amino-4-oxopyrimidine; Biopterin; THF-L-glutamate; 4-Amino-4-deoxychorismate; 4a-Hydroxytetrahydrobiopterin; 7-Cyano-7-carbaguanine; 7-Aminomethyl-7-carbaguanine; Molybdoenzyme molybdenum cofactor; Precursor Z; Tetrahydrosarcinapterin; Adenylated molybdopterin; Guanylyl molybdenum cofactor; 6-Carboxy-5,6,7,8-tetrahydropterin; 7-Carboxy-7-carbaguanine; L-threo-Tetrahydrobiopterin; 4-(beta-D-Ribofuranosyl)aniline 5'-phosphate; N-[(7,8-Dihydropterin-6-yl)methyl]-4-(beta-D-ribofuranosyl)aniline 5'-phosphate; 7,8-Dihydroneopterin 2'-phosphate; 7,8-Dihydroneopterin 2',3'-cyclic phosphate; 5,6,7,8-Tetrahydromonapterin; 7,8-Dihydromonapterin; 7,8-Dihydroxanthopterin; 7,8-Dihydromonapterin 3'-triphosphate; 4-(beta-D-Ribofuranosyl)phenol 5'-phosphate; (8S)-3',8-Cyclo-7,8-dihydroguanosine 5'-triphosphate; Cytidylyl molybdenum cofactor; Thio-molybdenum cofactor; 6-(1'-Hydroxy-2'-oxopropyl)-tetrahydropterin

Name of this pathway: Folate biosynthesis - Gloeocapsa sp. PCC 7428
KEGG pathway glp00790
Class: Metabolism > Metabolism of cofactors and vitamins

[Modules complete in this genome]
  Molybdenum cofactor biosynthesis, GTP => molybdenum cofactor (M00880)
  PreQ1 biosynthesis, GTP => 7-Aminomethyl-7-deazaguanine (M00988)

[Related pathways]
  Purine metabolism; Phenylalanine, tyrosine and tryptophan biosynthesis; One carbon pool by folate; Methane metabolism
